# Chloroalkane and chloroalkene degradation - Klebsiella pneumoniae subsp. pneumoniae KPNIH30
KEGG pathway kpw00625
Organism: Klebsiella pneumoniae subsp. pneumoniae KPNIH30 (Prokaryotes > Bacteria > Enterobacteria > Klebsiella)
Derived from the reference map by orthology, which does not show that the pathway is active here.
Class: Metabolism > Xenobiotics biodegradation and metabolism

Reactions
- trans-3-Chloro-2-propene-1-ol => trans-3-Chloroallyl aldehyde. trans-3-Chloro-2-propene-1-ol + NAD+ <=> trans-3-Chloroallyl aldehyde + NADH + H+ (R05233, EC 1.1.1.1). Catalysed by alcohol dehydrogenase: KPNIH30_00310; S-(hydroxymethyl)glutathione dehydrogenase / alcohol dehydrogenase: KPNIH30_14940; acetaldehyde dehydrogenase / alcohol dehydrogenase: KPNIH30_16240; alcohol dehydrogenase, propanol-preferring: adhP (KPNIH30_14425).
- cis-3-Chloro-2-propene-1-ol => cis-3-Chloroallyl aldehyde. cis-3-Chloro-2-propene-1-ol + NAD+ <=> cis-3-Chloroallyl aldehyde + NADH + H+ (R05234, EC 1.1.1.1). Catalysed by alcohol dehydrogenase: KPNIH30_00310; S-(hydroxymethyl)glutathione dehydrogenase / alcohol dehydrogenase: KPNIH30_14940; acetaldehyde dehydrogenase / alcohol dehydrogenase: KPNIH30_16240; alcohol dehydrogenase, propanol-preferring: adhP.

Compounds on the reference map, across all species
CO2; Acetyl-CoA; Glyoxylate; Formate; Formaldehyde; Acetaldehyde; Glycolate; Oxalate; 3-Oxopropanoate; CO; Ethylene glycol; Acetylene; Dichloromethane; Ethylene; Ethylene oxide; trans-1,3-Dichloropropene; cis-1,3-Dichloropropene; trans-3-Chloro-2-propene-1-ol; cis-3-Chloro-2-propene-1-ol; trans-3-Chloroallyl aldehyde; trans-3-Chloroacrylic acid; cis-3-Chloroacrylic acid; 1,2-Dichloroethane; 2-Chloroethanol; Chloroacetaldehyde; Chloroacetic acid; Tetrachloroethene; Trichloroethene; trans-1,2-Dichloroethene; cis-1,2-Dichloroethene; Vinyl chloride; Trichloroethanol; TCE epoxide; Dichloroacetate; Trichloroacetate; Chloral; cis-3-Chloroallyl aldehyde; 1,1,1-Trichloroethane; 1,1-Dichloroethane; Chloroethane; Chloroethylene oxide; 2-Hydroxyethyl-CoM; 2-Chloro-2-hydroxyethyl-CoM

Related pathways
- Pyruvate metabolism; Glyoxylate and dicarboxylate metabolism; Methane metabolism
